D-ribose degradation in Nocardia mangyaensis

Class: Carbohydrate metabolism. Proteins placed by automatic annotation (unreviewed entries).

Sub-pathway: D-ribose 5-phosphate from beta-D-ribopyranose
Step 2 of 2: ribokinase (EC 2.7.1.15). Genes: rbsK (BOX37_06780, A0A1J0VNX7)
  D-ribose + ATP = D-ribose 5-phosphate + ADP + H(+) [RHEA:13697]
